Organism: Ottowia oryzae KADR8-3, genome GCF_003008535.1 (Betaproteobacteria); 5 of 11 orthologous groups of one pathway present.

- SsnA, Cytosine deaminase (COG0402; EC 3.5.4.1): C6570_RS05165 (WP_106702272.1, 425 aa), C6570_RS07040 (WP_106702586.1, 446 aa), C6570_RS17200 (WP_106704306.1, 458 aa)
- Upp, Uracil phosphoribosyltransferase (COG0035; EC 2.4.2.9): C6570_RS05135 (WP_106702267.1, 209 aa), C6570_RS13800 (WP_106704705.1, 215 aa)
- PyrR, Uracil phosphoribosyltransferase (COG2065; EC 2.4.2.9): C6570_RS06890 (WP_106702562.1, 166 aa)
- NrdB, Ribonucleotide reductase beta subunit (COG0208; EC 1.17.4.1): C6570_RS06750 (WP_106702536.1, 381 aa)
- NrdA, Ribonucleotide reductase alpha subunit (COG0209; EC 1.17.4.1): C6570_RS06755 (WP_106702537.1, 972 aa), C6570_RS07765 (WP_106702701.1, 832 aa)
Not found in this genome: Cdd (COG0295), Udk (COG0572), DeoA (COG0213), Tdk (COG1435), Udp (COG2820), URH1 (COG1957)

Pathway or system: Pyrimidine salvage.
